N(7)-methylguanine-tRNA biosynthesis in Hapsidospora chrysogenum ATCC 11550

Class: tRNA modification. Proteins placed by automatic annotation (unreviewed entries).

Other members. Genes: ACRE_011860 (A0A086TEV6)
